Organism: Bifidobacterium ruminantium. Proteins placed by automatic annotation (unreviewed entries).

Other members. Genes: lspA (BRUM_0331, A0A087D4W5)

Pathway: lipoprotein biosynthesis (signal peptide cleavage) (protein modification) in Bifidobacterium ruminantium.
